RNA biosynthesis > RNA polymerase II-dependent transcription > transcription co-activation > SAGA complex > DUB histone deubiquitinating module > component UBP22
Daucus carota, MapMan bin assignment (PLAZA 5.0)

Identifier: 15.3.4.3.2.2
Parent bin: RNA biosynthesis > RNA polymerase II-dependent transcription > transcription co-activation > SAGA complex > DUB histone deubiquitinating module

Genes assigned to this bin (2):
- DCAR_000731
- DCAR_014905
